Organism: Urocynchramus pylzowi. Proteins placed by automatic annotation (unreviewed entries).

Member: aminocarboxymuconate-semialdehyde decarboxylase (EC 4.1.1.45). Genes: Acmsd (UROPYL_R14454, A0A7K5TC51)
  (2Z,4Z)-2-amino-3-carboxymuconate 6-semialdehyde + H(+) = 2-aminomuconate 6-semialdehyde + CO2 [RHEA:16557]

Pathway: quinolate metabolism (secondary metabolite metabolism) in Urocynchramus pylzowi.
